# Carbapenem biosynthesis - Tolumonas auensis
KEGG pathway tau00332
Organism: Tolumonas auensis (Prokaryotes > Bacteria > other Gammaproteobacteria > Tolumonas)
Genes are placed on KEGG's reference pathway by orthology. The organism may not use every step.
Class: Metabolism > Biosynthesis of other secondary metabolites

[Reactions]
L-Glutamate => L-Glutamyl 5-phosphate. ATP + L-Glutamate <=> ADP + L-Glutamyl 5-phosphate (R00239, EC 2.7.2.11). Catalysed by glutamate 5-kinase: Tola_0810.
L-Glutamyl 5-phosphate => L-Glutamate 5-semialdehyde. L-Glutamate 5-semialdehyde + Orthophosphate + NADP+ <=> L-Glutamyl 5-phosphate + NADPH + H+ (R03313, EC 1.2.1.41). Catalysed by glutamate-5-semialdehyde dehydrogenase: Tola_0811.
